Organism: Zophobihabitans entericus. Proteins placed by automatic annotation (unreviewed entries).

Sub-pathway: D-glyceraldehyde 3-phosphate and acetaldehyde from 2-deoxy-alpha-D-ribose 1-phosphate
Step 2 of 2: deoxyribose-phosphate aldolase (EC 4.1.2.4). Genes: deoC (IPMB12_06255, A0A6G9IAT1)
  2-deoxy-D-ribose 5-phosphate = D-glyceraldehyde 3-phosphate + acetaldehyde [RHEA:12821]

Pathway: 2-deoxy-D-ribose 1-phosphate degradation (carbohydrate degradation) in Zophobihabitans entericus.
